Photosynthesis > photophosphorylation > photosystem II > photosynthetic acclimation > non-photochemical quenching (NPQ) > qH-type antenna quenching
Punica granatum, MapMan bin assignment (PLAZA 5.0)

Identifier: 1.1.1.5.3.2
Parent bin: Photosynthesis > photophosphorylation > photosystem II > photosynthetic acclimation > non-photochemical quenching (NPQ)
Child terms with annotated genes: Photosynthesis > photophosphorylation > photosystem II > photosynthetic acclimation > non-photochemical quenching (NPQ) > qH-type antenna quenching > NPQ-regulatory lipocalin (LCNP) (1); Photosynthesis > photophosphorylation > photosystem II > photosynthetic acclimation > non-photochemical quenching (NPQ) > qH-type antenna quenching > NPQ-regulatory protein (SOQ1) (1); Photosynthesis > photophosphorylation > photosystem II > photosynthetic acclimation > non-photochemical quenching (NPQ) > qH-type antenna quenching > NPQ-regulatory protein (ROQH1) (1)

Photosynthesis > photophosphorylation > photosystem II > photosynthetic acclimation > non-photochemical quenching (NPQ) > qH-type antenna quenching > NPQ-regulatory lipocalin (LCNP) (1):
PGR031G1507

Photosynthesis > photophosphorylation > photosystem II > photosynthetic acclimation > non-photochemical quenching (NPQ) > qH-type antenna quenching > NPQ-regulatory protein (SOQ1) (1):
PGR031G3792

Photosynthesis > photophosphorylation > photosystem II > photosynthetic acclimation > non-photochemical quenching (NPQ) > qH-type antenna quenching > NPQ-regulatory protein (ROQH1) (1):
PGR102G2275
